One subsystem of AGORA2 Pseudomonas nitroreducens HBP1, a genome-scale metabolic model of Pseudomonas nitroreducens HBP1, version 2.01: 25 reactions and 59 genes.
Reactions are grouped by the subsystem they have in other AGORA2 strains.

- ammonioacetone + H2O + O2 => Hydrogen peroxide + methylglyoxal + Ammonium in the cytoplasm. Aminoacetone:Oxygen Oxidoreductase (Deaminating) (Flavin-Containing) (EC 1.4.3.21, 1.4.3.4, 1.4.3.6), encoded by g.214879.CDS.3523. Rhea 28189; KEGG R02529; MetaNetX MNXR95149.
- L-aspartate + ATP => 4-Phospho-L-aspartate + ADP in the cytoplasm. aspartate kinase, irreversible, encoded by g.214879.CDS.5239 or g.214879.CDS.12.
- L-Aspartate 4-semialdehyde + NADP+ + phosphate <=> 4-Phospho-L-aspartate + H+ + NADPH in the cytoplasm. aspartate-semialdehyde dehydrogenase (EC 1.2.1.11), encoded by g.214879.CDS.6917 or g.214879.CDS.6567 or g.214879.CDS.6567 or g.214879.CDS.6917. MetaNetX MNXR832.
- Choline sulfate + H2O => Choline + H+ + sulfate in the cytoplasm. Choline sulfate sulfohydrolase (EC 3.1.6.6), encoded by g.214879.CDS.2294. MetaNetX MNXR1156.
- Choline + NAD+ => betaine aldehyde + H+ + NADH in the cytoplasm. choline dehydrogenase (EC 1.1.1.-, 1.1.1.1), encoded by g.214879.CDS.95 or g.214879.CDS.6405 or g.214879.CDS.2350 or g.214879.CDS.4375 or g.214879.CDS.5596 or g.214879.CDS.6281 or g.214879.CDS.1353 or g.214879.CDS.2030 or g.214879.CDS.6732 or g.214879.CDS.4803 or g.214879.CDS.1640 or g.214879.CDS.1580 or g.214879.CDS.1178 or g.214879.CDS.232 or g.214879.CDS.6873 or g.214879.CDS.3205. Rhea 33054; KEGG R08557; MetaNetX MNXR96697.
- betaine aldehyde + H2O + NAD+ => glycine betaine + 2 H+ + NADH in the cytoplasm. betaine-aldehyde dehydrogenase (EC 1.2.1.8), encoded by g.214879.CDS.6940. Rhea 15308; KEGG R02565; MetaNetX MNXR96237.
- betaine aldehyde + H2O + NADP+ => glycine betaine + 2 H+ + NADPH in the cytoplasm. betaine-aldehyde dehydrogenase (EC 1.2.1.8), encoded by g.214879.CDS.6940. Rhea 30070; KEGG R02566; MetaNetX MNXR96238.
- O2 + D-proline => 1-pyrroline-2-carboxylate + Hydrogen peroxide + H+ in the cytoplasm. pro-D[c]:oxygen oxidoreductase (deaminating) (EC 1.4.3.3), encoded by g.214879.CDS.3224. MetaNetX MNXR68756.
- H+ + 3-hydroxypyruvate + NADH <=> D-glycerate + NAD+ in the cytoplasm. glycerate dehydrogenase (EC 1.1.1.29), encoded by g.214879.CDS.38 or g.214879.CDS.38 or g.214879.CDS.38. MetaNetX MNXR2769.
- H+ + 3-hydroxypyruvate + NADPH <=> D-glycerate + NADP+ in the cytoplasm. Glycerate dehydrogenase (NADP) (EC 1.1.1.79, 1.1.1.81), encoded by g.214879.CDS.38 or g.214879.CDS.38. MetaNetX MNXR3016.
- L-homoserine + NAD+ <=> L-Aspartate 4-semialdehyde + H+ + NADH in the cytoplasm. homoserine dehydrogenase (NADH) (EC 1.1.1.3), encoded by g.214879.CDS.6445 or g.214879.CDS.6445. MetaNetX MNXR3044.
- L-homoserine + NADP+ <=> L-Aspartate 4-semialdehyde + H+ + NADPH in the cytoplasm. homoserine dehydrogenase (NADPH) (EC 1.1.1.3), encoded by g.214879.CDS.6445 or g.214879.CDS.6445. MetaNetX MNXR3045.
- ATP + L-homoserine => ADP + H+ + O-phosphonato-L-homoserine(2-) in the cytoplasm. homoserine kinase (EC 2.7.1.39), encoded by g.214879.CDS.4165 or g.214879.CDS.4532 or g.214879.CDS.6709 or g.214879.CDS.457. Rhea 13988; KEGG R01771; MetaNetX MNXR100737.
- H2O + O-phosphonato-L-homoserine(2-) => phosphate + L-threonine in the cytoplasm. Threonine Synthase (EC 4.2.3.1), encoded by g.214879.CDS.6038. KEGG R01466; MetaNetX MNXR104846.
- L-threonine <=> Acetaldehyde + Glycine in the cytoplasm. Threonine Aldolase (EC 4.1.2.5), encoded by g.214879.CDS.5682 or g.214879.CDS.6946. MetaNetX MNXR5055.
- Glycine + H+ + Lipoylprotein => S-Aminomethyldihydrolipoylprotein + CO2 in the cytoplasm. glycine-cleavage complex (EC 1.4.4.2), encoded by g.214879.CDS.4361. MetaNetX MNXR55549.
- S-Aminomethyldihydrolipoylprotein + 5,6,7,8-Tetrahydrofolate => Dihydrolipolprotein + 5,10-Methylenetetrahydrofolate + Ammonium in the cytoplasm. glycine cleavage complex (EC 2.1.2.10), encoded by (g.214879.CDS.4753 and g.214879.CDS.4031) or g.214879.CDS.3914. MetaNetX MNXR82977.
- Dihydrolipolprotein + NAD+ => H+ + Lipoylprotein + NADH in the cytoplasm. glycine-cleavage complex (EC 1.8.1.4), encoded by (g.214879.CDS.4753 and g.214879.CDS.4361) or unknown genes and g.214879.CDS.4753). MetaNetX MNXR2572.
- L-serine + 5,6,7,8-Tetrahydrofolate <=> Glycine + H2O + 5,10-Methylenetetrahydrofolate in the cytoplasm. Glycine Hydroxymethyltransferase, Reversible (EC 2.1.2.1), encoded by g.214879.CDS.1667 or g.214879.CDS.6087 or g.214879.CDS.5963. Rhea 15484; KEGG R00945; MetaNetX MNXR100142.
- L-threonine => 2-Oxobutanoate + Ammonium in the cytoplasm. L-Threonine Deaminase (EC 4.3.1.19), encoded by g.214879.CDS.3342 or g.214879.CDS.659. KEGG R00996; MetaNetX MNXR104714.
- 3-Phospho-D-glycerate + NAD+ <=> 3-phosphonatooxypyruvate(3-) + H+ + NADH in the cytoplasm. 3-Phospho-D-glycerateNAD+ 2-oxidoreductase (EC 1.1.1.95), encoded by g.214879.CDS.62 or g.214879.CDS.1998 or g.214879.CDS.868 or g.214879.CDS.5796 or g.214879.CDS.7034. MetaNetX MNXR4184.
- 3-phosphonatooxypyruvate(3-) + L-glutamate => 2-Oxoglutarate + O-Phospho-L-serine in the cytoplasm. Phosphoserine Transaminase (EC 2.6.1.52), encoded by g.214879.CDS.6370. Rhea 14332; KEGG R04173; MetaNetX MNXR103225.
- H2O + O-Phospho-L-serine => phosphate + L-serine in the cytoplasm. Phosphoserine Phosphatase (L-Serine) (EC 3.1.3.3), encoded by g.214879.CDS.99 or g.214879.CDS.2813 or g.214879.CDS.1727 or g.214879.CDS.56 or g.214879.CDS.2117. Rhea 21211; KEGG R00582; MetaNetX MNXR103260.
- Hydrogen sulfide + L-serine => L-cysteine + H2O in the cytoplasm. L-Serine hydro-lyase (adding homocysteine), encoded by g.214879.CDS.6751. MetaNetX MNXR35532.
- H2O + O2 + Sarcosine => formaldehyde + Glycine + Hydrogen peroxide in the cytoplasm. sarcosine oxidase (EC 1.5.3.1), encoded by g.214879.CDS.6031 and (g.214879.CDS.1277 or g.214879.CDS.6515 or g.214879.CDS.4541 or g.214879.CDS.6417). MetaNetX MNXR4772.

Genes: g.214879.CDS.3523, g.214879.CDS.6917, g.214879.CDS.6567, g.214879.CDS.5239, g.214879.CDS.12, g.214879.CDS.6940, g.214879.CDS.95, g.214879.CDS.6405, g.214879.CDS.2350, g.214879.CDS.4375, g.214879.CDS.5596, g.214879.CDS.6281, g.214879.CDS.1353, g.214879.CDS.2030, g.214879.CDS.6732, g.214879.CDS.4803, g.214879.CDS.1640, g.214879.CDS.1580, g.214879.CDS.1178, g.214879.CDS.232, g.214879.CDS.6873, g.214879.CDS.3205, g.214879.CDS.2294, g.214879.CDS.6751, g.214879.CDS.3224, g.214879.CDS.4361, g.214879.CDS.4753, g.214879.CDS.4031, g.214879.CDS.3914, g.214879.CDS.1667, g.214879.CDS.6087, g.214879.CDS.5963, g.214879.CDS.38, g.214879.CDS.6445, g.214879.CDS.4165, g.214879.CDS.4532, g.214879.CDS.6709, g.214879.CDS.457, g.214879.CDS.62, g.214879.CDS.1998, g.214879.CDS.868, g.214879.CDS.5796, g.214879.CDS.7034, g.214879.CDS.6370, g.214879.CDS.99, g.214879.CDS.2813, g.214879.CDS.1727, g.214879.CDS.56, g.214879.CDS.2117, g.214879.CDS.6031, g.214879.CDS.1277, g.214879.CDS.6515, g.214879.CDS.4541, g.214879.CDS.6417, g.214879.CDS.5682, g.214879.CDS.6946, g.214879.CDS.3342, g.214879.CDS.659, g.214879.CDS.6038

Subsystem: Glycine, serine, alanine, and threonine metabolism